UDP-alpha-D-xylose biosynthesis in Steatornis caripensis

Class: Nucleotide-sugar biosynthesis. Proteins placed by automatic annotation (unreviewed entries).

Sub-pathway: UDP-alpha-D-xylose from UDP-alpha-D-glucuronate
Step 1 of 1: UDP-glucuronate decarboxylase (EC 4.1.1.35). Genes: Uxs1 (STECAR_R04097, A0A7K6W0J4)
  UDP-alpha-D-glucuronate + H(+) = UDP-alpha-D-xylose + CO2 [RHEA:23916]
